Ligand: GDF3
Organism: Equus caballus

Receptors in cell-cell communication lists:
ACVR1B: listed by ConnectomeDB2025; inferred from the human pair; PMID 17936261
ACVR1C: listed by ConnectomeDB2025; inferred from the human pair; PMID 18480259
ACVR2A: listed by ConnectomeDB2025; inferred from the human pair; PMID 17936261
ACVR2B: listed by ConnectomeDB2025; inferred from the human pair; PMID 17936261